Organism: Zea mays Tzi8
Source: MaizeGDB_E2P2_Tzi8 E2P2 pathway table (computationally predicted pathway/genome database)

Steps:
1. (R)-4'-phosphopantothenate + L-cysteine + ATP => H+ + (R)-4'-phosphopantothenoyl-L-cysteine + diphosphate + AMP (EC 6.3.2.51)
   no enzyme is linked to this step in the database
2. H+ + (R)-4'-phosphopantothenoyl-L-cysteine => 4'-phosphopantetheine + CO2 (EC 4.1.1.36)
   enzyme: phosphopantothenoylcysteine decarboxylase, encoded by Zm00042ab005580, Zm00042ab123810
3. H+ + 4'-phosphopantetheine + ATP => 3'-dephospho-CoA + diphosphate (EC 2.7.7.3)
   enzyme: pantetheine-phosphate adenylyltransferase, encoded by Zm00042ab241090, Zm00042ab315110
4. 3'-dephospho-CoA + ATP => coenzyme A + ADP + H+ (EC 2.7.1.24)
   enzyme: dephospho-CoA kinase, encoded by Zm00042ab042010, Zm00042ab356830

Genes (6): Zm00042ab005580, Zm00042ab123810, Zm00042ab241090, Zm00042ab315110, Zm00042ab042010, Zm00042ab356830

The pathway described above is: coenzyme A biosynthesis II (eukaryotic)

Identifier: PWY-7851
Synonyms: CoA biosynthesis
Pathway class: Coenzyme A Biosynthesis
Linked pathways: (R)-4'-phosphopantothenate -> phosphopantothenate biosynthesis I
Evidence in the reference record: computational

Summary (from the reference record of this pathway):
General Background Coenzyme A (CoA) is a cofactor of ubiquitous occurrence in plants, bacteria, and animals needed in a large number of enzymatic reactions central to intermediary metabolism, including the oxidation of fatty acids, carbohydrates, and amino acids. Coenzyme A is the common acyl carrier in prokaryotic and eukaryotic cells required for a multitude of reactions for both biosynthetic and degradative pathways amongst others forming derivatives that are key intermediates in energy metabolism [PMID 16415216]. The biosynthesis of CoA is of equal importance with regard to its recognition as a target for antibacterial drug discovery and to the association of human neurodegenerative disorder with mutations in EC 2.7.1.33, pantothenate kinase [PMID 15893380]. About This Pathway The CoA biosynthesis precursor 3-methyl-2-oxobutanoate is an intermediate in the synthesis of L-valine (see L-valine biosynthesis). This compound is converted in two steps to (R)-pantoate, as shown in phosphopantothenate biosynthesis I. The latter is converted into (R)-4'-phosphopantothenate is two steps, involving a β-alanine ligase and a kinase. In most organsims the ligase acts before the kinase (EC 6.3.2.1, pantoate—β-alanine ligase (AMP-forming) followed by EC 2.7.1.33, pantothenate kinase, as described in phosphopantothenate biosynthesis I and phosphopantothenate biosynthesis II. However, in archaea the order is reversed, and EC 2.7.1.169, pantoate kinase acts before EC 6.3.2.36, 4-phosphopantoate—β-alanine ligase, as described in phosphopantothenate biosynthesis III (archaebacteria). The kinases are feedback inhibited by CoA itself, accounting for the primary regulatory mechanism of CoA biosynthesis. The addition of L-cysteine to (R)-4'-phosphopantothenate, resulting in the formation of (R)-4'-phosphopantothenoyl-L-cysteine (PPC), is followed by decarboxylation of PPC to 4'-phosphopantetheine. The ultimate reaction is catalyzed by EC 2.7.1.24, dephospho-CoA kinase, which converts 4'-phosphopantetheine to CoA. All enzymes of this pathway are essential for growth. The reactions in the biosynthetic route towards CoA are identical in most organisms, although there are differences in the functionality of the involved enzymes. In plants every step is catalyzed by single monofunctional enzymes, whereas in bacteria and mammals bifunctional enzymes are often employed [PMID 16415216]. About this pathway in yeast The conversion of (R)-4'-phosphopantothenoyl-L-cysteine to 4'-phosphopantetheine is catalyzed by EC 4.1.1.36, phosphopantothenoylcysteine decarboxylase. In Saccharomyces cerevisiae this is a unique heterotrimeric enzyme encoded by three genes, CAB3, SIS2 and VHS3 which although similar in structure are irreplaceable and fulfill distinctive essential functions in the protein complex. Two of the three genes, SIS2 and VHS3, are moonlighting proteins which are not only involved as PPCDC subunits in CoA biosynthesis but also known to be inhibitors/negative regulators of the serine/threonine protein phosphatase Ppz1 [PMID 9636153, 11856338, 15192104]. Hence, this enzyme complex stands as an example of cross-talks between metabolic and signaling pathways indicating the possibility of exerting regulatory influence from one pathway to another [PMID 19915531].
